Organism: Plasmodium fragile. Proteins placed by automatic annotation (unreviewed entries).

Sub-pathway: D-ribose 5-phosphate from D-ribulose 5-phosphate (non-oxidative stage)
Step 1 of 1: ribose-5-phosphate isomerase (EC 5.3.1.6). Genes: AK88_03186 (A0A0D9QJF1)
  aldehydo-D-ribose 5-phosphate = D-ribulose 5-phosphate [RHEA:14657]

Sub-pathway: D-ribulose 5-phosphate from D-glucose 6-phosphate (oxidative stage)
Step 3 of 3: phosphogluconate dehydrogenase (NADP(+)-dependent, decarboxylating) (EC 1.1.1.44). Genes: AK88_03412 (A0A0D9QIW6)
  6-phospho-D-gluconate + NADP(+) = D-ribulose 5-phosphate + CO2 + NADPH [RHEA:10116]

Pathway: pentose phosphate pathway (carbohydrate degradation) in Plasmodium fragile.
